Pathway: Teichoic acid biosynthesis - Fodinisporobacter ferrooxydans
KEGG pathway ffe00552
Organism: Fodinisporobacter ferrooxydans (Prokaryotes > Bacteria > Bacilli > Fodinisporobacter)
Derived from the reference map by orthology, which does not show that the pathway is active here.
Only part of this genome's gene assignments is listed here.
Class: Metabolism > Glycan biosynthesis and metabolism

[Reactions]
D-Alanine + (DAG)1 (Glc)2 (GlcNAc)1 (Gro)2 (*)1 (P)2 => (Ala)1 (DAG)1 (Glc)2 (GlcNAc)1 (Gro)2 (*)1 (P)2. ATP + D-Alanine + G13185 <=> AMP + Diphosphate + G13186 (R12812, EC 6.1.1.13). Catalysed by D-alanine--poly(phosphoribitol) ligase subunit 1: dltA (LSG31_11895); D-alanine transfer protein: dltD (LSG31_11905); D-alanine--poly(phosphoribitol) ligase subunit 2: dltC (LSG31_11885).
D-Alanine + (DAG)1 (Gal)2 (Glc)1 (Gro)2 (*)1 (P)2 => (Ala)1 (DAG)1 (Gal)2 (Glc)1 (Gro)2 (*)1 (P)2. ATP + D-Alanine + G13192 <=> AMP + Diphosphate + G13193 (R12904, EC 6.1.1.13). Catalysed by D-alanine--poly(phosphoribitol) ligase subunit 1: dltA; D-alanine transfer protein: dltD; D-alanine--poly(phosphoribitol) ligase subunit 2: dltC.
D-Alanine + alpha-Glycosylated WTA => (Ala)1 (Glc)1 (GlcNAc)1 (Gro)2 (ManNAc)1 (*)1 (P)2 (PP-Und)1. ATP + D-Alanine + alpha-Glycosylated WTA <=> AMP + Diphosphate + G13180 (R12863, EC 6.1.1.13). Catalysed by D-alanine--poly(phosphoribitol) ligase subunit 1: dltA; D-alanine transfer protein: dltD; D-alanine--poly(phosphoribitol) ligase subunit 2: dltC.
D-Alanine + beta-Glycosylated WTA => (Ala)1 (Glc)1 (GlcNAc)1 (Gro)1 (ManNAc)1 (Rib-ol)2 (*)1 (P)3 (PP-Und)1. ATP + D-Alanine + beta-Glycosylated WTA <=> AMP + Diphosphate + G13171 (R12867, EC 6.1.1.13). Catalysed by D-alanine--poly(phosphoribitol) ligase subunit 1: dltA; D-alanine transfer protein: dltD; D-alanine--poly(phosphoribitol) ligase subunit 2: dltC.
D-Alanine + alpha-O-GlcNAcylated WTA => (Ala)1 (GlcNAc)2 (Gro)2 (ManNAc)1 (Rib-ol)1 (*)1 (P)3 (PP-Und)1. ATP + D-Alanine + alpha-O-GlcNAcylated WTA <=> AMP + Diphosphate + G13175 (R12871, EC 6.1.1.13). Catalysed by D-alanine--poly(phosphoribitol) ligase subunit 1: dltA; D-alanine transfer protein: dltD; D-alanine--poly(phosphoribitol) ligase subunit 2: dltC.
D-Alanine + beta-O-GlcNAcylated WTA => (Ala)1 (GlcNAc)2 (Gro)2 (ManNAc)1 (Rib-ol)1 (*)1 (P)3 (PP-Und)1. ATP + D-Alanine + beta-O-GlcNAcylated WTA <=> AMP + Diphosphate + G13177 (R12873, EC 6.1.1.13). Catalysed by D-alanine--poly(phosphoribitol) ligase subunit 1: dltA; D-alanine transfer protein: dltD; D-alanine--poly(phosphoribitol) ligase subunit 2: dltC.
D-Alanine + (GlcNAc)2 (Gro)2 (ManNAc)1 (Rib-ol)1 (*)1 (P)3 (PP-Und)1 => (Ala)1 (GlcNAc)2 (Gro)2 (ManNAc)1 (Rib-ol)1 (*)1 (P)3 (PP-Und)1. ATP + D-Alanine + G13178 <=> AMP + Diphosphate + G13179 (R12875, EC 6.1.1.13). Catalysed by D-alanine--poly(phosphoribitol) ligase subunit 1: dltA; D-alanine transfer protein: dltD; D-alanine--poly(phosphoribitol) ligase subunit 2: dltC.
UDP-D-glucose + 1,2-Diacyl-sn-glycerol => beta-Glc-DAG. UDP-D-glucose + 1,2-Diacyl-sn-glycerol <=> UDP + beta-Glc-DAG (R12898, EC 2.4.1.315). Catalysed by processive 1,2-diacylglycerol beta-glucosyltransferase: LSG31_02125, LSG31_04890.
UDP-D-glucose + beta-Glc-DAG => Glc2-DAG. UDP-D-glucose + beta-Glc-DAG <=> UDP + Glc2-DAG (R12899, EC 2.4.1.315). Catalysed by processive 1,2-diacylglycerol beta-glucosyltransferase: LSG31_02125, LSG31_04890.
Phosphatidylglycerol + Glc2-DAG => GroP-Glc2DAG. Phosphatidylglycerol + Glc2-DAG <=> 1,2-Diacyl-sn-glycerol + GroP-Glc2DAG (R12900, EC 2.7.8.20). Catalysed by lipoteichoic acid synthase: LSG31_01155.
Phosphatidylglycerol + GroP-Glc2DAG => Polyglycerolphosphate lipoteichoic acid. n Phosphatidylglycerol + GroP-Glc2DAG <=> n 1,2-Diacyl-sn-glycerol + Polyglycerolphosphate lipoteichoic acid (R12901). Catalysed by lipoteichoic acid synthase: LSG31_01155.
Phosphatidylglycerol + GroP-Gal-Glc-DAG => Polyglycerolphosphate lipoteichoic acid. n Phosphatidylglycerol + GroP-Gal-Glc-DAG <=> n 1,2-Diacyl-sn-glycerol + Polyglycerolphosphate lipoteichoic acid (R12813). Catalysed by lipoteichoic acid synthase: LSG31_01155.

[Other genes on the map]
LSG31_14440: LCP family protein [K01005; EC 2.7.8.-]
